Organism: Herbiconiux ginsengi. Proteins placed by automatic annotation (unreviewed entries).

Other members. Genes: efp (SAMN05216554_2068, A0A1H3PRQ7)

Pathway: polypeptide chain elongation (protein biosynthesis) in Herbiconiux ginsengi.
